NAD(+) biosynthesis in Roseburia porci

Class: Cofactor biosynthesis. Proteins placed by automatic annotation (unreviewed entries).

Sub-pathway: iminoaspartate from L-aspartate (oxidase route)
Step 1 of 1: L-aspartate oxidase (EC 1.4.3.16). Genes: FYJ75_07345 (A0A6L5YRP6)
  L-aspartate + O2 = iminosuccinate + H2O2 [RHEA:25876]

Sub-pathway: nicotinate D-ribonucleotide from nicotinate
Step 1 of 1: nicotinate phosphoribosyltransferase (EC 6.3.4.21). Genes: pncB (FYJ75_04480, A0A6L5YRE3)
  5-phospho-alpha-D-ribose 1-diphosphate + nicotinate + ATP + H2O = nicotinate beta-D-ribonucleotide + ADP + phosphate + diphosphate [RHEA:36163]

Sub-pathway: quinolinate from iminoaspartate
Step 1 of 1: quinolinate synthase (EC 2.5.1.72). Genes: nadA (FYJ75_07335, A0A6L5YR91)
  iminosuccinate + dihydroxyacetone phosphate = quinolinate + phosphate + 2 H2O + H(+) [RHEA:25888]

Sub-pathway: nicotinate D-ribonucleotide from quinolinate
Step 1 of 1: nicotinate-nucleotide diphosphorylase (carboxylating) (EC 2.4.2.19). Genes: nadC (FYJ75_07340, A0A6L5YSE3)
  nicotinate beta-D-ribonucleotide + CO2 + diphosphate = quinolinate + 5-phospho-alpha-D-ribose 1-diphosphate + 2 H(+) [RHEA:12733]

Sub-pathway: deamido-NAD(+) from nicotinate D-ribonucleotide
Step 1 of 1: nicotinate-nucleotide adenylyltransferase (EC 2.7.7.18). Genes: nadD (FYJ75_02605, A0A6L5YP06)
  nicotinate beta-D-ribonucleotide + ATP + H(+) = deamido-NAD(+) + diphosphate [RHEA:22860]

Sub-pathway: NAD(+) from deamido-NAD(+) (L-Gln route)
Step 1 of 1: NAD(+) synthase (glutamine-hydrolyzing) (EC 6.3.5.1). Genes: nadE (FYJ75_05535, A0A6L5YQ15)
  deamido-NAD(+) + L-glutamine + ATP + H2O = L-glutamate + AMP + diphosphate + NAD(+) + H(+) [RHEA:24384]
